(R)-pantothenate biosynthesis in Saliterribacillus persicus

Class: Cofactor biosynthesis. Proteins placed by automatic annotation (unreviewed entries).

Sub-pathway: (R)-pantoate from 3-methyl-2-oxobutanoate
Step 1 of 2: 3-methyl-2-oxobutanoate hydroxymethyltransferase (EC 2.1.2.11). Genes: panB (DFR57_112113, A0A368XAQ5)
  (6R)-5,10-methylene-5,6,7,8-tetrahydrofolate + 3-methyl-2-oxobutanoate + H2O = 2-dehydropantoate + (6S)-5,6,7,8-tetrahydrofolate [RHEA:11824]
Step 2 of 2: 2-dehydropantoate 2-reductase (EC 1.1.1.169). Genes: DFR57_106212 (A0A368XS72)
  (R)-pantoate + NADP(+) = 2-dehydropantoate + NADPH + H(+) [RHEA:16233]

Sub-pathway: beta-alanine from L-aspartate
Step 1 of 1: aspartate 1-decarboxylase (EC 4.1.1.11). Genes: panD (DFR57_112115, A0A368XEN7)
  L-aspartate + H(+) = beta-alanine + CO2 [RHEA:19497]

Sub-pathway: (R)-pantothenate from (R)-pantoate and beta-alanine
Step 1 of 1: pantoate--beta-alanine ligase (AMP-forming) (EC 6.3.2.1). Genes: panC (DFR57_112114, A0A368XCI1)
  (R)-pantoate + beta-alanine + ATP = (R)-pantothenate + AMP + diphosphate + H(+) [RHEA:10912]
